Organism: Borrelia coriaceae ATCC 43381. Proteins placed by automatic annotation (unreviewed entries).

Sub-pathway: 5-amino-1-(5-phospho-D-ribosyl)imidazole-4-carboxamide from 5-amino-1-(5-phospho-D-ribosyl)imidazole-4-carboxylate
Step 2 of 2: adenylosuccinate lyase (EC 4.3.2.2). Genes: BCO_0073000 (W5STR6)
  N(6)-(1,2-dicarboxyethyl)-AMP = fumarate + AMP [RHEA:16853]
  (2S)-2-[5-amino-1-(5-phospho-beta-D-ribosyl)imidazole-4-carboxamido]succinate = 5-amino-1-(5-phospho-beta-D-ribosyl)imidazole-4-carboxamide + fumarate [RHEA:23920]

Pathway: IMP biosynthesis via de novo pathway (purine metabolism) in Borrelia coriaceae ATCC 43381.
